Peroxisome - Coccomyxa subellipsoidea
KEGG pathway csl04146
Organism: Coccomyxa subellipsoidea (Eukaryotes > Plants > Green algae > Trebouxiophyceae)
Projected from a reference pathway through KEGG orthologs, so not all of it need apply to this organism.
Class: Cellular Processes > Transport and catabolism

Peroxisomes are essential organelles that play a key role in redox signalling and lipid homeostasis. They contribute to many crucial metabolic processes such as fatty acid oxidation, biosynthesis of ether lipids and free radical detoxification. The biogenesis of peroxisomes starts with the early peroxins PEX3, PEX16 and PEX19 and proceeds via several steps. The import of membrane proteins into peroxisomes needs PEX19 for recognition, targeting and insertion via docking at PEX3. Matrix proteins in the cytosol are recognized by peroxisomal targeting signals (PTS) and transported to the docking complex at the peroxisomal membrane. Peroxisomes' deficiencies lead to severe and often fatal inherited peroxisomal disorders (PD). PDs are usually classified in two groups. The first group is disorders of peroxisome biogenesis which include Zellweger syndrome, and the second group is single peroxisomal enzyme deficiencies.

Interactions and regulation (reference wiring, genes placed by orthology):
* COCSUDRAFT_28759 [PEX7] is linked to COCSUDRAFT_18440 [PEX5]/COCSUDRAFT_57355 [PEX5] (relation type not given).
* COCSUDRAFT_18440 [PEX5]/COCSUDRAFT_57355 [PEX5] is linked to COCSUDRAFT_48772 [PEX14] (relation type not given).
* COCSUDRAFT_43976 [PEX13] is linked to COCSUDRAFT_48772 [PEX14] (relation type not given).

Genes:
* COCSUDRAFT_57086: hypothetical protein [K13336]
* COCSUDRAFT_54592: Pex19-domain-containing protein [K13337]
* COCSUDRAFT_64196: AAA-domain-containing protein [K13338; EC 3.6.4.-]
* COCSUDRAFT_28759: WD40 repeat-like protein [K13341]
* COCSUDRAFT_18440: TPR-like protein [K13342]
* COCSUDRAFT_57355: TPR-like protein [K13342]
* COCSUDRAFT_48772: hypothetical protein [K13343]
* COCSUDRAFT_43976: hypothetical protein [K13344]
* COCSUDRAFT_39598: hypothetical protein [K13345]
* COCSUDRAFT_46761: hypothetical protein [K13346; EC 2.3.2.27]
* COCSUDRAFT_38277: hypothetical protein [K06664; EC 2.3.2.27, 2.3.2.36]
* COCSUDRAFT_65434: hypothetical protein [K13347]
* COCSUDRAFT_21583: hypothetical protein [K13348]
* COCSUDRAFT_55247: hypothetical protein [K13348]
* COCSUDRAFT_55779: hypothetical protein [K13348]
* COCSUDRAFT_65089: hypothetical protein [K13348]
* COCSUDRAFT_65236: hypothetical protein [K13348]
* COCSUDRAFT_67394: hypothetical protein [K13348]
* COCSUDRAFT_68085: mitochondrial carrier [K13354]
* COCSUDRAFT_18867: hypothetical protein [K12261; EC 4.1.2.63]
* COCSUDRAFT_28352: phytanoyl-CoA dioxygenase [K00477; EC 1.14.11.18]
* COCSUDRAFT_37437: acyl-CoA dehydrogenase NM domain-like protein [K00232; EC 1.3.3.6]
* COCSUDRAFT_52469: acyl-CoA oxidase [K00232; EC 1.3.3.6]
* COCSUDRAFT_54075: long-chain acyl-CoA oxidase [K00232; EC 1.3.3.6]
* COCSUDRAFT_61996: acyl-CoA oxidase [K00232; EC 1.3.3.6]
* COCSUDRAFT_66324: acyl-CoA oxidase [K00232; EC 1.3.3.6]
* COCSUDRAFT_54043: thiolase [K07513; EC 2.3.1.16]
* COCSUDRAFT_19871: NAD(P)-binding protein [K13237; EC 1.3.1.124]
* COCSUDRAFT_14551: ClpP/crotonase [K12663; EC 5.3.3.21]
* COCSUDRAFT_65142: hypothetical protein [K25819; EC 7.6.2.4]
* COCSUDRAFT_12949: long-chain-fatty-acid CoA ligase [K01897; EC 6.2.1.3]
* COCSUDRAFT_28164: acetyl-CoA synthetase-like protein [K01897; EC 6.2.1.3]
* COCSUDRAFT_54281: long-chain acyl-CoA synthetase 7 [K01897; EC 6.2.1.3]
* COCSUDRAFT_54565: acetyl-CoA synthetase-like protein [K01897; EC 6.2.1.3]
* COCSUDRAFT_60008: long chain acyl-CoA synthetase 4 [K01897; EC 6.2.1.3]
* COCSUDRAFT_46011: hypothetical protein [K13356; EC 1.2.1.84]
* COCSUDRAFT_48572: hypothetical protein [K13356; EC 1.2.1.84]
* COCSUDRAFT_55211: hypothetical protein [K13356; EC 1.2.1.84]
* COCSUDRAFT_65878: hypothetical protein [K13356; EC 1.2.1.84]
* COCSUDRAFT_23313: alanine-glyoxylate transaminase [K00830; EC 2.6.1.44, 2.6.1.45, 2.6.1.51]
* COCSUDRAFT_53254: serine glyoxylate aminotransferase [K00830; EC 2.6.1.44, 2.6.1.45, 2.6.1.51]
* COCSUDRAFT_66174: alanine-glyoxylate transaminase [K00830; EC 2.6.1.44, 2.6.1.45, 2.6.1.51]
* COCSUDRAFT_62130: FAD-linked reductase, C-terminal domain-containing protein [K00273; EC 1.4.3.3]
* COCSUDRAFT_57881: isocitrate dehydrogenase 1, soluble [K00031; EC 1.1.1.42]
* COCSUDRAFT_22551: 3-hydroxy-3-methylglutarate-CoA lyase [K01640; EC 4.1.3.4]
* COCSUDRAFT_28454: glycolate oxidase [K11517; EC 1.1.3.15]
* COCSUDRAFT_15220: catalase-domain-containing protein [K03781; EC 1.11.1.6]
* COCSUDRAFT_25301: catalase [K03781; EC 1.11.1.6]
* COCSUDRAFT_37867: catalase-domain-containing protein [K03781; EC 1.11.1.6]
* COCSUDRAFT_38659: catalase [K03781; EC 1.11.1.6]
* COCSUDRAFT_52624: thioredoxin-like protein [K11187; EC 1.11.1.24]
* COCSUDRAFT_11684: mitochondrial Mn superoxide dismutase [K04564; EC 1.15.1.1]
* COCSUDRAFT_13417: manganese and iron superoxide dismutase [K04564; EC 1.15.1.1]
* COCSUDRAFT_30346: superoxide dismutase [Mn] [K04564; EC 1.15.1.1]
* COCSUDRAFT_36814: superoxide dismutase [Fe], chloroplastic [K04564; EC 1.15.1.1]
* COCSUDRAFT_48855: hypothetical protein [K04564; EC 1.15.1.1]
* COCSUDRAFT_52134: superoxide dismutase [Mn], mitochondrial [K04564; EC 1.15.1.1]
* COCSUDRAFT_53984: xanthine dehydrogenase-like protein [K00106; EC 1.17.1.4, 1.17.3.2]
* COCSUDRAFT_54002: NAD(P)-binding protein [K11147; EC 1.1.-.-]
